# LOC104225953 targets

Organism: Nicotiana sylvestris
Source: PlantRegMap

Genes with the motif in their promoter (1166):
LOC104210113, LOC104210218, LOC104210292, LOC104210372, LOC104210406, LOC104210472, LOC104210484, LOC104210485, LOC104210502, LOC104210561, LOC104210601, LOC104210618, LOC104210644, LOC104210648, LOC104210673, LOC104210703, LOC104210714, LOC104210725, LOC104210745, LOC104210757, LOC104210793, LOC104210810, LOC104210843, LOC104210879, LOC104210880,
LOC104210883, LOC104210936, LOC104210944, LOC104210988, LOC104211045, LOC104211052, LOC104211067, LOC104211123, LOC104211133, LOC104211151, LOC104211182, LOC104211192, LOC104211227, LOC104211270, LOC104211288, LOC104211317, LOC104211322, LOC104211388, LOC104211409, LOC104211532, LOC104211537, LOC104211727, LOC104211743, LOC104211750, LOC104211763,
LOC104211790, LOC104211839, LOC104211872, LOC104211899, LOC104211901, LOC104211980, LOC104212061, LOC104212082, LOC104212139, LOC104212201, LOC104212216, LOC104212292, LOC104212320, LOC104212330, LOC104212358, LOC104212363, LOC104212396, LOC104212457, LOC104212476, LOC104212517, LOC104212562, LOC104212582, LOC104212606, LOC104212622, LOC104212648,
LOC104212667, LOC104212724, LOC104212788, LOC104212824, LOC104212897, LOC104213163, LOC104213174, LOC104213191, LOC104213194, LOC104213212, LOC104213253, LOC104213316, LOC104213372, LOC104213374, LOC104213377, LOC104213424, LOC104213426, LOC104213435, LOC104213466, LOC104213478, LOC104213503, LOC104213515, LOC104213537, LOC104213580, LOC104213605,
LOC104213606, LOC104213637, LOC104213643, LOC104213694, LOC104213697, LOC104213729, LOC104213738, LOC104213801, LOC104213818, LOC104213824, LOC104213871, LOC104213878, LOC104213884, LOC104213911, LOC104213950, LOC104214029, LOC104214044, LOC104214052, LOC104214135, LOC104214169, LOC104214175, LOC104214210, LOC104214216, LOC104214217, LOC104214255,
LOC104214264, LOC104214268, LOC104214269, LOC104214307, LOC104214341, LOC104214350, LOC104214424, LOC104214425, LOC104214467, LOC104214488, LOC104214492, LOC104214505, LOC104214593, LOC104214673, LOC104214689, LOC104214710, LOC104214770, LOC104214802, LOC104214920, LOC104214931, LOC104215062, LOC104215081, LOC104215112, LOC104215123, LOC104215126,
LOC104215148, LOC104215162, LOC104215220, LOC104215221, LOC104215244, LOC104215245, LOC104215263, LOC104215265, LOC104215283, LOC104215341, LOC104215374, LOC104215382, LOC104215407, LOC104215454, LOC104215482, LOC104215625, LOC104215629, LOC104215636, LOC104215651, LOC104215662, LOC104215670, LOC104215696, LOC104215720, LOC104215778, LOC104215795,
LOC104215830, LOC104215890, LOC104215913, LOC104215947, LOC104215984, LOC104216014, LOC104216038, LOC104216039, LOC104216056, LOC104216125, LOC104216127, LOC104216138, LOC104216171, LOC104216235, LOC104216271, LOC104216294, LOC104216326, LOC104216327, LOC104216339, LOC104216354, LOC104216438, LOC104216441, LOC104216502, LOC104216516, LOC104216541,
LOC104216574, LOC104216604, LOC104216623, LOC104216636, LOC104216673, LOC104216747, LOC104216764, LOC104216795, LOC104216807, LOC104216898, LOC104216913, LOC104216982, LOC104216998, LOC104217074, LOC104217108, LOC104217231, LOC104217234, LOC104217258, LOC104217304, LOC104217322, LOC104217386, LOC104217462, LOC104217479, LOC104217481, LOC104217492,
LOC104217535, LOC104217618, LOC104217624, LOC104217638, LOC104217715, LOC104217724, LOC104217814, LOC104217832, LOC104217870, LOC104217927, LOC104217938, LOC104218006, LOC104218012, LOC104218023, LOC104218026, LOC104218038, LOC104218053, LOC104218070, LOC104218108, LOC104218123, LOC104218231, LOC104218243, LOC104218346, LOC104218454, LOC104218601,
LOC104218615, LOC104218620, LOC104218685, LOC104218695, LOC104218705, LOC104218724, LOC104218737, LOC104218764, LOC104218799, LOC104218807, LOC104218917, LOC104219007, LOC104219053, LOC104219093, LOC104219106, LOC104219114, LOC104219228, LOC104219256, LOC104219259, LOC104219268, LOC104219284, LOC104219309, LOC104219355, LOC104219378, LOC104219380,
LOC104219381, LOC104219413, LOC104219512, LOC104219545, LOC104219596, LOC104219650, LOC104219658, LOC104219664, LOC104219672, LOC104219673, LOC104219679, LOC104219733, LOC104219740, LOC104219875, LOC104219977, LOC104220005, LOC104220038, LOC104220066, LOC104220168, LOC104220181, LOC104220184, LOC104220200, LOC104220209, LOC104220227, LOC104220245,
LOC104220290, LOC104220348, LOC104220400, LOC104220456, LOC104220465, LOC104220469, LOC104220490, LOC104220500, LOC104220530, LOC104220543, LOC104220553, LOC104220610, LOC104220655, LOC104220677, LOC104220760, LOC104220848, LOC104220938, LOC104220964, LOC104220986, LOC104221009, LOC104221012, LOC104221032, LOC104221114, LOC104221115, LOC104221133,
LOC104221147, LOC104221200, LOC104221211, LOC104221217, LOC104221276, LOC104221308, LOC104221316, LOC104221320, LOC104221322, LOC104221398, LOC104221406, LOC104221414, LOC104221428, LOC104221442, LOC104221470, LOC104221477, LOC104221481, LOC104221487, LOC104221492, LOC104221523, LOC104221524, LOC104221624, LOC104221716, LOC104221787, LOC104221909,
LOC104221911, LOC104221941, LOC104221969, LOC104221980, LOC104222015, LOC104222146, LOC104222174, LOC104222191, LOC104222219, LOC104222223, LOC104222276, LOC104222288, LOC104222331, LOC104222403, LOC104222423, LOC104222638, LOC104222639, LOC104222670, LOC104222691, LOC104222707, LOC104222708, LOC104222841, LOC104222868, LOC104222893, LOC104222907,
LOC104222928, LOC104222996, LOC104223001, LOC104223006, LOC104223041, LOC104223053, LOC104223067, LOC104223073, LOC104223084, LOC104223202, LOC104223292, LOC104223334, LOC104223370, LOC104223401, LOC104223449, LOC104223455, LOC104223491, LOC104223506, LOC104223614, LOC104223640, LOC104223662, LOC104223703, LOC104223919, LOC104223985, LOC104224012,
LOC104224065, LOC104224074, LOC104224116, LOC104224204, LOC104224253, LOC104224277, LOC104224278, LOC104224296, LOC104224298, LOC104224385, LOC104224444, LOC104224514, LOC104224516, LOC104224569, LOC104224581, LOC104224585, LOC104224653, LOC104224658, LOC104224714, LOC104224775, LOC104224782, LOC104224802, LOC104224836, LOC104224904, LOC104224933,
LOC104224934, LOC104224949, LOC104224983, LOC104225068, LOC104225139, LOC104225143, LOC104225193, LOC104225226, LOC104225285, LOC104225337, LOC104225347, LOC104225479, LOC104225506, LOC104225507, LOC104225526, LOC104225528, LOC104225546, LOC104225579, LOC104225644, LOC104225652, LOC104225670, LOC104225672, LOC104225764, LOC104225776, LOC104225783,
LOC104225804, LOC104225836, LOC104225855, LOC104225872, LOC104225899, LOC104225949, LOC104225954, LOC104226016, LOC104226047, LOC104226058, LOC104226096, LOC104226106, LOC104226125, LOC104226161, LOC104226163, LOC104226187, LOC104226191, LOC104226254, LOC104226335, LOC104226396, LOC104226475, LOC104226561, LOC104226572, LOC104226629, LOC104226630,
LOC104226671, LOC104226742, LOC104226796, LOC104226883, LOC104226940, LOC104226942, LOC104227025, LOC104227028, LOC104227038, LOC104227076, LOC104227089, LOC104227093, LOC104227193, LOC104227223, LOC104227239, LOC104227333, LOC104227377, LOC104227399, LOC104227536, LOC104227609, LOC104227636, LOC104227670, LOC104227755, LOC104227789, LOC104227840,
LOC104227843, LOC104227848, LOC104227853, LOC104227855, LOC104227859, LOC104227881, LOC104227889, LOC104227892, LOC104227971, LOC104227972, LOC104227976, LOC104227991, LOC104228036, LOC104228083, LOC104228128, LOC104228134, LOC104228178, LOC104228189, LOC104228209, LOC104228211, LOC104228239, LOC104228250, LOC104228263, LOC104228309, LOC104228364,
LOC104228379, LOC104228414, LOC104228438, LOC104228452, LOC104228524, LOC104228525, LOC104228530, LOC104228534, LOC104228584, LOC104228594, LOC104228604, LOC104228611, LOC104228635, LOC104228670, LOC104228676, LOC104228702, LOC104228710, LOC104228718, LOC104228744, LOC104228752, LOC104228787, LOC104228818, LOC104228850, LOC104228863, LOC104228999,
LOC104229007, LOC104229032, LOC104229093, LOC104229174, LOC104229181, LOC104229203, LOC104229232, LOC104229241, LOC104229246, LOC104229261, LOC104229280, LOC104229323, LOC104229419, LOC104229434, LOC104229503, LOC104229533, LOC104229577, LOC104229585, LOC104229614, LOC104229649, LOC104229665, LOC104229714, LOC104229719, LOC104229770, LOC104229798,
LOC104229907, LOC104230090, LOC104230143, LOC104230192, LOC104230296, LOC104230338, LOC104230363, LOC104230370, LOC104230430, LOC104230433, LOC104230471, LOC104230482, LOC104230486, LOC104230532, LOC104230603, LOC104230671, LOC104230683, LOC104230775, LOC104230907, LOC104230947, LOC104230951, LOC104230975, LOC104231033, LOC104231043, LOC104231046,
LOC104231050, LOC104231056, LOC104231095, LOC104231144, LOC104231230, LOC104231318, LOC104231339, LOC104231350, LOC104231402, LOC104231444, LOC104231576, LOC104231595, LOC104231671, LOC104231674, LOC104231682, LOC104231729, LOC104231767, LOC104231830, LOC104231835, LOC104231885, LOC104231923, LOC104231941, LOC104231961, LOC104231974, LOC104232039,
LOC104232052, LOC104232083, LOC104232118, LOC104232120, LOC104232245, LOC104232285, LOC104232288, LOC104232290, LOC104232318, LOC104232330, LOC104232334, LOC104232492, LOC104232562, LOC104232707, LOC104232713, LOC104232714, LOC104232731, LOC104232755, LOC104232785, LOC104232815, LOC104232863, LOC104232911, LOC104232977, LOC104233080, LOC104233126,
LOC104233132, LOC104233159, LOC104233177, LOC104233211, LOC104233316, LOC104233337, LOC104233349, LOC104233375, LOC104233408, LOC104233412, LOC104233444, LOC104233476, LOC104233527, LOC104233545, LOC104233602, LOC104233620, LOC104233661, LOC104233726, LOC104233728, LOC104233862, LOC104233863, LOC104233869, LOC104233895, LOC104233976, LOC104233991,
LOC104234009, LOC104234011, LOC104234100, LOC104234103, LOC104234147, LOC104234199, LOC104234295, LOC104234310, LOC104234338, LOC104234347, LOC104234361, LOC104234395, LOC104234440, LOC104234487, LOC104234522, LOC104234535, LOC104234556, LOC104234606, LOC104234622, LOC104234637, LOC104234642, LOC104234673, LOC104234770, LOC104234774, LOC104234778,
LOC104234897, LOC104234898, LOC104234942, LOC104235011, LOC104235051, LOC104235055, LOC104235059, LOC104235066, LOC104235212, LOC104235274, LOC104235289, LOC104235325, LOC104235365, LOC104235390, LOC104235413, LOC104235416, LOC104235532, LOC104235560, LOC104235564, LOC104235614, LOC104235634, LOC104235639, LOC104235674, LOC104235692, LOC104235727,
LOC104235736, LOC104235835, LOC104235862, LOC104235869, LOC104235951, LOC104235956, LOC104235982, LOC104235990, LOC104236036, LOC104236119, LOC104236131, LOC104236133, LOC104236154, LOC104236160, LOC104236182, LOC104236258, LOC104236284, LOC104236317, LOC104236322, LOC104236393, LOC104236397, LOC104236419, LOC104236481, LOC104236486, LOC104236507,
LOC104236524, LOC104236593, LOC104236670, LOC104236721, LOC104236736, LOC104236774, LOC104236817, LOC104236821, LOC104236831, LOC104236841, LOC104236868, LOC104236873, LOC104236906, LOC104236911, LOC104236938, LOC104236962, LOC104236977, LOC104237004, LOC104237086, LOC104237212, LOC104237232, LOC104237412, LOC104237492, LOC104237524, LOC104237585,
LOC104237587, LOC104237622, LOC104237632, LOC104237721, LOC104237742, LOC104237743, LOC104237832, LOC104237841, LOC104237844, LOC104237858, LOC104237947, LOC104238021, LOC104238041, LOC104238043, LOC104238065, LOC104238107, LOC104238124, LOC104238227, LOC104238267, LOC104238286, LOC104238325, LOC104238429, LOC104238443, LOC104238533, LOC104238534,
LOC104238537, LOC104238541, LOC104238709, LOC104238734, LOC104238763, LOC104238766, LOC104238795, LOC104238807, LOC104238848, LOC104238905, LOC104239175, LOC104239181, LOC104239194, LOC104239213, LOC104239299, LOC104239317, LOC104239322, LOC104239336, LOC104239348, LOC104239409, LOC104239418, LOC104239435, LOC104239491, LOC104239507, LOC104239520,
LOC104239534, LOC104239543, LOC104239587, LOC104239604, LOC104239716, LOC104239733, LOC104239777, LOC104239795, LOC104239799, LOC104239801, LOC104239807, LOC104239814, LOC104239843, LOC104239845, LOC104239847, LOC104239849, LOC104239868, LOC104239936, LOC104239974, LOC104240013, LOC104240018, LOC104240040, LOC104240074, LOC104240093, LOC104240106,
LOC104240220, LOC104240265, LOC104240356, LOC104240380, LOC104240382, LOC104240401, LOC104240426, LOC104240449, LOC104240492, LOC104240573, LOC104240587, LOC104240616, LOC104240628, LOC104240663, LOC104240703, LOC104240728, LOC104240741, LOC104240744, LOC104240772, LOC104240798, LOC104240837, LOC104240884, LOC104240890, LOC104240977, LOC104240980,
LOC104241001, LOC104241024, LOC104241042, LOC104241044, LOC104241072, LOC104241078, LOC104241230, LOC104241272, LOC104241327, LOC104241377, LOC104241385, LOC104241386, LOC104241457, LOC104241503, LOC104241512, LOC104241582, LOC104241710, LOC104241735, LOC104241804, LOC104241810, LOC104241841, LOC104241872, LOC104241968, LOC104242017, LOC104242168,
LOC104242204, LOC104242209, LOC104242212, LOC104242235, LOC104242238, LOC104242263, LOC104242268, LOC104242273, LOC104242293, LOC104242294, LOC104242301, LOC104242302, LOC104242311, LOC104242321, LOC104242381, LOC104242393, LOC104242395, LOC104242397, LOC104242412, LOC104242421, LOC104242434, LOC104242541, LOC104242590, LOC104242596, LOC104242623,
LOC104242631, LOC104242634, LOC104242662, LOC104242741, LOC104242743, LOC104242751, LOC104242789, LOC104242846, LOC104242890, LOC104242905, LOC104242944, LOC104242970, LOC104243029, LOC104243032, LOC104243194, LOC104243207, LOC104243214, LOC104243272, LOC104243300, LOC104243321, LOC104243340, LOC104243373, LOC104243444, LOC104243464, LOC104243473,
LOC104243479, LOC104243527, LOC104243546, LOC104243549, LOC104243550, LOC104243589, LOC104243628, LOC104243701, LOC104243733, LOC104243745, LOC104243768, LOC104243778, LOC104243780, LOC104243787, LOC104243844, LOC104243899, LOC104243929, LOC104243930, LOC104243941, LOC104243997, LOC104243998, LOC104244033, LOC104244158, LOC104244216, LOC104244237,
LOC104244315, LOC104244382, LOC104244390, LOC104244400, LOC104244412, LOC104244418, LOC104244496, LOC104244551, LOC104244571, LOC104244580, LOC104244645, LOC104244709, LOC104244732, LOC104244773, LOC104244790, LOC104244830, LOC104244837, LOC104244970, LOC104245060, LOC104245074, LOC104245162, LOC104245182, LOC104245193, LOC104245205, LOC104245215,
LOC104245337, LOC104245408, LOC104245460, LOC104245506, LOC104245509, LOC104245555, LOC104245621, LOC104245644, LOC104245663, LOC104245671, LOC104245692, LOC104245732, LOC104245759, LOC104245790, LOC104245801, LOC104245883, LOC104245912, LOC104245968, LOC104245970, LOC104245976, LOC104245978, LOC104246022, LOC104246096, LOC104246160, LOC104246186,
LOC104246259, LOC104246299, LOC104246341, LOC104246365, LOC104246381, LOC104246402, LOC104246436, LOC104246453, LOC104246459, LOC104246460, LOC104246514, LOC104246530, LOC104246554, LOC104246644, LOC104246652, LOC104246684, LOC104246731, LOC104246761, LOC104246797, LOC104246812, LOC104246895, LOC104246907, LOC104246909, LOC104246956, LOC104246984,
LOC104247051, LOC104247053, LOC104247073, LOC104247082, LOC104247109, LOC104247112, LOC104247119, LOC104247145, LOC104247253, LOC104247257, LOC104247260, LOC104247308, LOC104247346, LOC104247429, LOC104247470, LOC104247479, LOC104247485, LOC104247615, LOC104247720, LOC104247723, LOC104247758, LOC104247783, LOC104247816, LOC104247856, LOC104247889,
LOC104247899, LOC104247902, LOC104247989, LOC104248006, LOC104248016, LOC104248092, LOC104248122, LOC104248151, LOC104248176, LOC104248222, LOC104248265, LOC104248366, LOC104248375, LOC104248431, LOC104248439, LOC104248475, LOC104248506, LOC104248522, LOC104248582, LOC104248598, LOC104248636, LOC104248649, LOC104248674, LOC104248706, LOC104248750,
LOC104248758, LOC104248793, LOC104248801, LOC104248844, LOC104248870, LOC104248897, LOC104248901, LOC104249014, LOC104249020, LOC104249068, LOC104249070, LOC104249089, LOC104249108, LOC104249127, LOC104249128, LOC104249142, LOC104249209, LOC104249219, LOC104249234, LOC104249320, LOC104249338, LOC104249340, LOC104249344, LOC104249354, LOC104249412,
LOC104249413, LOC104249453, LOC104249461, LOC104249466, LOC104249492, LOC104249498, LOC104249504, LOC104249525, LOC104249571, LOC104249576, LOC104249580, LOC104249588, LOC104249613, LOC104249761, LOC104249762, LOC104249791, LOC104249808, LOC104249834, LOC104249883, LOC104249899, LOC104249922, LOC104249973, LOC104249995, LOC104250011, LOC104250016,
LOC104250040, LOC104250048, LOC104250057, LOC104250145, LOC104250152, LOC104250187, TRNAA-UGC, TRNAD-GUC, TRNAE-UUC, TRNAN-GUU, TRNAV-AAC, TRNAW-CCA, TRNAY-GUA, trnD, trnE, trnY
